Organism: Amphiprion ocellaris. Proteins placed by automatic annotation (unreviewed entries).

Member: protein xylosyltransferase (EC 2.4.2.26). Genes: XYLT2 (A0A3Q1B6U5), ENSAOCG00000016276.2 (A0A3Q1BC57), ENSAOCG00000021981.2 (A0A3Q1CRZ7)
  L-seryl-[protein] + UDP-alpha-D-xylose = 3-O-(beta-D-xylosyl)-L-seryl-[protein] + UDP + H(+) [RHEA:50192]

Pathway: chondroitin sulfate biosynthesis (glycan metabolism) in Amphiprion ocellaris.
